Organism: Hordeum vulgare
Source: MapMan bin assignment (PLAZA 5.0)

Ubiquitin conjugating component Pex4 (1):
Horvu_MOREX_5H01G525200

Ubiquitin ligase component Pex12 (1):
Horvu_MOREX_1H01G247900

Membrane anchor component Pex22 (2):
Horvu_MOREX_2H01G665700 Horvu_MOREX_2H01G753000

MapMan bin: Protein translocation > peroxisome > importomer translocation system > receptor monoubiquitination system
Identifier: 23.4.1.3
Parent bin: Protein translocation > peroxisome > importomer translocation system
Child terms with annotated genes: Protein translocation > peroxisome > importomer translocation system > receptor monoubiquitination system > ubiquitin conjugating component Pex4 (1); Protein translocation > peroxisome > importomer translocation system > receptor monoubiquitination system > ubiquitin ligase component Pex12 (1); Protein translocation > peroxisome > importomer translocation system > receptor monoubiquitination system > membrane anchor component Pex22 (2)
